Abscisate biosynthesis in Panicum hallii var. hallii

Class: Plant hormone biosynthesis. Proteins placed by automatic annotation (unreviewed entries).

Member: zeaxanthin epoxidase (EC 1.14.15.21). Genes: GQ55_7G160300 (A0A2T7CVL3)
  all-trans-zeaxanthin + 4 reduced [2Fe-2S]-[ferredoxin] + 2 O2 + 4 H(+) = all-trans-violaxanthin + 4 oxidized [2Fe-2S]-[ferredoxin] + 2 H2O [RHEA:32443]
Other members. Genes: GQ55_7G161000 (A0A2T7CVM6)
